MapMan bin: RNA processing > organelle machinery > pre-RNA splicing > mitochondrial RNA splicing > splicing factor (mTERF)
Species: Glycine max
Database: MapMan bin assignment (MapMan store resource 533)
Identifier: 16.6.1.2.6
Parent bin: RNA processing > organelle machinery > pre-RNA splicing > mitochondrial RNA splicing

Genes assigned to this bin (1):
- LOC100809590 (transcription termination factor MTERF4, chloroplastic)
